# Carbohydrate metabolism > gluconeogenesis

Organism: Selaginella moellendorffii
Source: MapMan bin assignment (PLAZA 5.0)

Carbohydrate metabolism > gluconeogenesis > phosphoenolpyruvate carboxykinase (1):
- SMO356G0196

Carbohydrate metabolism > gluconeogenesis > pyruvate orthophosphate dikinase activity (2):
SMO147G0180, SMO351G0542

Carbohydrate metabolism > gluconeogenesis > cytosolic fructose-1,6-bisphosphatase (3):
SMO145G0082, SMO197G0094, SMO364G0872

Identifier: 3.10
Parent bin: Carbohydrate metabolism
Child terms with annotated genes: Carbohydrate metabolism > gluconeogenesis > phosphoenolpyruvate carboxykinase (1); Carbohydrate metabolism > gluconeogenesis > pyruvate orthophosphate dikinase activity (2); Carbohydrate metabolism > gluconeogenesis > cytosolic fructose-1,6-bisphosphatase (3)
